Coenzyme A biosynthesis in Iningainema tapete BLCC-T55

Class: Cofactor biosynthesis. Proteins placed by automatic annotation (unreviewed entries).

Sub-pathway: CoA from (R)-pantothenate
Step 1 of 5: pantothenate kinase (EC 2.7.1.33). Genes: coaX (ICL16_12430, A0A8J6XHQ0)
  (R)-pantothenate + ATP = (R)-4'-phosphopantothenate + ADP + H(+) [RHEA:16373]
Step 3 of 5: phosphopantothenoylcysteine decarboxylase (EC 4.1.1.36); phosphopantothenate--cysteine ligase (CTP) (EC 6.3.2.5). Genes: coaBC (ICL16_29630, A0A8J6XHN9)
  N-[(R)-4-phosphopantothenoyl]-L-cysteine + H(+) = (R)-4'-phosphopantetheine + CO2 [RHEA:16793]
  (R)-4'-phosphopantothenate + L-cysteine + CTP = N-[(R)-4-phosphopantothenoyl]-L-cysteine + CMP + diphosphate + H(+) [RHEA:19397]
Step 4 of 5: pantetheine-phosphate adenylyltransferase (EC 2.7.7.3). Genes: coaD (ICL16_03665, A0A8J6XAI4)
  (R)-4'-phosphopantetheine + ATP + H(+) = 3'-dephospho-CoA + diphosphate [RHEA:19801]
Step 5 of 5: dephospho-CoA kinase (EC 2.7.1.24). Genes: coaE (ICL16_33335, A0A8J7C8H2)
  3'-dephospho-CoA + ATP = ADP + CoA + H(+) [RHEA:18245]
